A KEGG organism pathway
Organism: Dermabacter jinjuensis (Prokaryotes > Bacteria > Actinomycetota > Dermabacter)
The steps and any description are KEGG's general ones. This genome's genes are matched to them by orthology.

[Reaction sequence 1]
1) Acetyl-CoA <=> Acetyl phosphate. Acetyl-CoA + Orthophosphate <=> CoA + Acetyl phosphate (R00230, EC 2.3.1.8). Catalysed by phosphate acetyltransferase: COP05_08850.
2) Acetyl phosphate <=> Acetate. ATP + Acetate <=> ADP + Acetyl phosphate (R00315, EC 2.7.2.1). Catalysed by acetate kinase: COP05_08855.

[Further reactions]
* L-Alanine <=> Pyruvate. L-Alanine + NAD+ + H2O <=> Pyruvate + Ammonia + NADH + H+ (R00396, EC 1.4.1.1). Catalysed by alanine dehydrogenase: ald (COP05_05095).

This pathway is Taurine and hypotaurine metabolism - Dermabacter jinjuensis.
KEGG pathway djj00430
Class: Metabolism > Metabolism of other amino acids

[Modules complete in this genome]
* Phosphate acetyltransferase-acetate kinase pathway, acetyl-CoA => acetate (M00579)
